Hydrogen sulfide biosynthesis in Salipaludibacillus aurantiacus

Class: Sulfur metabolism. Proteins placed by automatic annotation (unreviewed entries).

Sub-pathway: sulfite from sulfate
Step 1 of 3: sulfate adenylyltransferase (EC 2.7.7.4). Genes: sat (SAMN05518684_11151, A0A1H9VKK5)
  sulfate + ATP + H(+) = adenosine 5'-phosphosulfate + diphosphate [RHEA:18133]
Step 2 of 3: adenylyl-sulfate kinase (EC 2.7.1.25). Genes: cysC (SAMN05518684_11150, A0A1H9VKI8)
  adenosine 5'-phosphosulfate + ATP = 3'-phosphoadenylyl sulfate + ADP + H(+) [RHEA:24152]
